A KEGG organism pathway
Organism: Roseicyclus marinus (Prokaryotes > Bacteria > Alphaproteobacteria > Roseicyclus)
The steps and any description are KEGG's general ones. This genome's genes are matched to them by orthology.

Reaction sequence 1 (genes listed for only part of it):
Step 1: Acetyl-CoA <=> Acetoacetyl-CoA. 2 Acetyl-CoA <=> CoA + Acetoacetyl-CoA (R00238, EC 2.3.1.9). Catalysed by acetyl-CoA C-acetyltransferase: MACH21_02770, MACH21_09710, MACH21_30180, MACH21_32070.
Step 2: Acetoacetyl-CoA + Acetyl-CoA => (S)-3-Hydroxy-3-methylglutaryl-CoA. Reaction R01978. No gene is listed for this step.
Step 3: (S)-3-Hydroxy-3-methylglutaryl-CoA => Acetoacetate + Acetyl-CoA. (S)-3-Hydroxy-3-methylglutaryl-CoA <=> Acetyl-CoA + Acetoacetate (R01360, EC 4.1.3.4). Catalysed by hydroxymethylglutaryl-CoA lyase: MACH21_01610, hmgL (MACH21_05830).
Step 4: Acetoacetate <=> (R)-3-Hydroxybutanoate. (R)-3-Hydroxybutanoate + NAD+ <=> Acetoacetate + NADH + H+ (R01361, EC 1.1.1.30). Catalysed by 3-hydroxybutyrate dehydrogenase: MACH21_15930.
Step 5: From the product of step 3: Acetoacetate => Acetone. Reaction R01366. No gene is listed for this step.

Further reactions:
  Succinate semialdehyde => Succinate. Succinate semialdehyde + NAD+ + H2O <=> Succinate + NADH + H+ (R00713, EC 1.2.1.16). Catalysed by succinate-semialdehyde dehydrogenase / glutarate-semialdehyde dehydrogenase: MACH21_03450, MACH21_07090.
  Succinate semialdehyde => Succinate. Succinate semialdehyde + NADP+ + H2O <=> Succinate + NADPH + H+ (R00714, EC 1.2.1.16, 1.2.1.79). Catalysed by succinate-semialdehyde dehydrogenase / glutarate-semialdehyde dehydrogenase: MACH21_03450, MACH21_07090.
  Acetoacetate <=> Acetoacetyl-CoA. Succinyl-CoA + Acetoacetate <=> Succinate + Acetoacetyl-CoA (R00410, EC 2.8.3.5). Catalysed by 3-oxoacid CoA-transferase subunit A: MACH21_04420, MACH21_23490; 3-oxoacid CoA-transferase subunit B: MACH21_04430, MACH21_23520.
  Propan-2-ol <=> Acetone. Propan-2-ol + NAD+ <=> Acetone + NADH + H+ (R10703, EC 1.1.1.-). Catalysed by NAD+-dependent secondary alcohol dehydrogenase Adh1: MACH21_00750.
  Succinate <=> Fumarate. Quinone + Succinate <=> Hydroquinone + Fumarate (R02164, EC 1.3.5.1). Catalysed by succinate dehydrogenase flavoprotein subunit: sdhA (MACH21_05340); succinate dehydrogenase iron-sulfur subunit: sdhB (MACH21_05360); succinate dehydrogenase cytochrome b subunit: MACH21_05320; succinate dehydrogenase membrane anchor subunit: sdhD (MACH21_05330).
  Pyruvate => (S)-2-Acetolactate. (S)-2-Acetolactate + CO2 <=> 2 Pyruvate (R00226, EC 2.2.1.6). Catalysed by acetolactate synthase I/II/III large subunit: MACH21_12450, MACH21_29810; acetolactate synthase I/III small subunit: ilvH (MACH21_12420).
  (R)-Acetoin <=> (R,R)-Butane-2,3-diol. (R,R)-Butane-2,3-diol + NAD+ <=> (R)-Acetoin + NADH + H+ (R02946, EC 1.1.1.4). Catalysed by meso-butanediol dehydrogenase / (S,S)-butanediol dehydrogenase / diacetyl reductase: MACH21_07180, MACH21_19250.
  Diacetyl => (R)-Acetoin. (R)-Acetoin + NAD+ <=> Diacetyl + NADH + H+ (R02855, EC 1.1.1.303). Catalysed by meso-butanediol dehydrogenase / (S,S)-butanediol dehydrogenase / diacetyl reductase: MACH21_07180, MACH21_19250.
  Diacetyl => (S)-Acetoin. Diacetyl + NADH + H+ <=> (S)-Acetoin + NAD+ (R09078, EC 1.1.1.304). Catalysed by meso-butanediol dehydrogenase / (S,S)-butanediol dehydrogenase / diacetyl reductase: MACH21_07180, MACH21_19250.
  (S)-Acetoin <=> (S,S)-Butane-2,3-diol. (S,S)-Butane-2,3-diol + NAD+ <=> (S)-Acetoin + NADH + H+ (R03707, EC 1.1.1.76). Catalysed by meso-butanediol dehydrogenase / (S,S)-butanediol dehydrogenase / diacetyl reductase: MACH21_07180, MACH21_19250.
  Crotonoyl-CoA <=> (S)-3-Hydroxybutanoyl-CoA. (S)-3-Hydroxybutanoyl-CoA <=> Crotonoyl-CoA + H2O (R03026, EC 4.2.1.150, 4.2.1.17). Catalysed by short-chain-enoyl-CoA hydratase: MACH21_01830, MACH21_34070; 3-hydroxyacyl-CoA dehydrogenase / enoyl-CoA hydratase / 3-hydroxybutyryl-CoA epimerase: MACH21_09690.
  (S)-3-Hydroxybutanoyl-CoA <=> Acetoacetyl-CoA. (S)-3-Hydroxybutanoyl-CoA + NAD+ <=> Acetoacetyl-CoA + NADH + H+ (R01975, EC 1.1.1.35). Catalysed by 3-hydroxyacyl-CoA dehydrogenase / enoyl-CoA hydratase / 3-hydroxybutyryl-CoA epimerase: MACH21_09690; 3-hydroxyacyl-CoA dehydrogenase: MACH21_20990.
  (S)-3-Hydroxybutanoyl-CoA <=> Acetoacetyl-CoA. (S)-3-Hydroxybutanoyl-CoA + NADP+ <=> Acetoacetyl-CoA + NADPH + H+ (R01976, EC 1.1.1.157). Catalysed by 3-hydroxybutyryl-CoA dehydrogenase: hbdA (MACH21_30820).
  (S)-3-Hydroxybutanoyl-CoA <=> (R)-3-Hydroxybutanoyl-CoA (R03276, EC 5.1.2.3). Catalysed by 3-hydroxyacyl-CoA dehydrogenase / enoyl-CoA hydratase / 3-hydroxybutyryl-CoA epimerase: MACH21_09690.
  (R)-3-Hydroxybutanoyl-CoA <=> Acetoacetyl-CoA. (R)-3-Hydroxybutanoyl-CoA + NADP+ <=> Acetoacetyl-CoA + NADPH + H+ (R01977, EC 1.1.1.36). Catalysed by acetoacetyl-CoA reductase: MACH21_30190.
  (R)-3-Hydroxybutanoyl-CoA <=> Crotonoyl-CoA. (R)-3-Hydroxybutanoyl-CoA <=> Crotonoyl-CoA + H2O (R03027, EC 4.2.1.55). Catalysed by 3-hydroxybutyryl-CoA dehydratase: MACH21_22960.
  (R)-3-Hydroxybutanoyl-CoA <=> Poly-beta-hydroxybutyrate. n (R)-3-Hydroxybutanoyl-CoA <=> Poly-beta-hydroxybutyrate + n CoA (R04254, EC 2.3.1.304). Catalysed by poly[(R)-3-hydroxyalkanoate] polymerase subunit PhaC: MACH21_05600, phbC1 (MACH21_27000).
  Poly-beta-hydroxybutyrate <=> (R)-3-((R)-3-Hydroxybutanoyloxy)butanoate. Poly-beta-hydroxybutyrate + H2O <=> Poly[(R)-3-hydroxybutanoate]x + (R)-3-((R)-3-Hydroxybutanoyloxy)butanoate (R05118, EC 3.1.1.75). Catalysed by poly(3-hydroxybutyrate) depolymerase: MACH21_05590.
  4-Hydroxybutanoic acid <=> Succinate semialdehyde. 4-Hydroxybutanoic acid + NAD+ <=> Succinate semialdehyde + NADH + H+ (R01644, EC 1.1.1.61). Catalysed by 4-hydroxybutyrate dehydrogenase: MACH21_23380.
  meso-2,3-Butanediol <=> (R)-Acetoin. meso-2,3-Butanediol + NAD+ <=> (R)-Acetoin + NADH + H+ (R10505, EC 1.1.1.-). Catalysed by meso-butanediol dehydrogenase / (S,S)-butanediol dehydrogenase / diacetyl reductase: MACH21_07180, MACH21_19250.

Name of this pathway: Butanoate metabolism - Roseicyclus marinus
KEGG pathway rmai00650
Class: Metabolism > Carbohydrate metabolism
